Thiamine metabolism - Oleispira antarctica
KEGG pathway oai00730
Organism: Oleispira antarctica (Prokaryotes > Bacteria > other Gammaproteobacteria > Oleispira)
Projected from a reference pathway through KEGG orthologs, so not all of it need apply to this organism.
Class: Metabolism > Metabolism of cofactors and vitamins

Thiamine biosynthesis, prokaryotes, AIR (+ DXP/glycine) => TMP/TPP (module M00895, partly present):
1. Sulfur-carrier protein => Adenylyl-[sulfur-carrier protein]. Reaction R07459. No gene is listed for this step.
2. Adenylyl-[sulfur-carrier protein] => Thiocarboxy-[sulfur-carrier protein]. [Enzyme]-S-sulfanylcysteine + Adenylyl-[sulfur-carrier protein] + Reduced acceptor <=> AMP + Thiocarboxy-[sulfur-carrier protein] + [Enzyme]-cysteine + Acceptor (R07461, EC 2.8.1.4). Catalysed by tRNA uracil 4-sulfurtransferase: thiI (OLEAN_C19150).
3. New starting compound: Glycine => Iminoglycine. Glycine + Oxygen <=> Iminoglycine + Hydrogen peroxide (R07463, EC 1.4.3.19). Catalysed by glycine oxidase: OLEAN_C21170.
4. 1-Deoxy-D-xylulose 5-phosphate + Iminoglycine + Thiocarboxy-[sulfur-carrier protein] => 2-[(2R,5Z)-2-Carboxy-4-methylthiazol-5(2H)-ylidene]ethyl phosphate. 1-Deoxy-D-xylulose 5-phosphate + Iminoglycine + Thiocarboxy-[sulfur-carrier protein] <=> 2-[(2R,5Z)-2-Carboxy-4-methylthiazol-5(2H)-ylidene]ethyl phosphate + Sulfur-carrier protein + 2 H2O (R10247, EC 2.8.1.10). Catalysed by thiazole synthase: thiG (OLEAN_C21190).
5. 2-[(2R,5Z)-2-Carboxy-4-methylthiazol-5(2H)-ylidene]ethyl phosphate => 2-(2-Carboxy-4-methylthiazol-5-yl)ethyl phosphate. Reaction R09977. No gene is listed for this step.
6. New starting compound: Aminoimidazole ribotide => 4-Amino-2-methyl-5-(phosphooxymethyl)pyrimidine. Aminoimidazole ribotide + S-Adenosyl-L-methionine <=> 4-Amino-2-methyl-5-(phosphooxymethyl)pyrimidine + 5'-Deoxyadenosine + L-Methionine + Formate + CO (R03472, EC 4.1.99.17). Catalysed by phosphomethylpyrimidine synthase: thiC (OLEAN_C21160).
7. 4-Amino-2-methyl-5-(phosphooxymethyl)pyrimidine => 4-Amino-5-hydroxymethyl-2-methylpyrimidine diphosphate. ATP + 4-Amino-2-methyl-5-(phosphooxymethyl)pyrimidine <=> ADP + 4-Amino-5-hydroxymethyl-2-methylpyrimidine diphosphate (R04509, EC 2.7.4.7). Catalysed by hydroxymethylpyrimidine kinase / phosphomethylpyrimidine kinase / thiamine-phosphate diphosphorylase: thiDE (OLEAN_C21200).
8. 4-Amino-5-hydroxymethyl-2-methylpyrimidine diphosphate + 2-(2-Carboxy-4-methylthiazol-5-yl)ethyl phosphate => Thiamin monophosphate. 4-Amino-5-hydroxymethyl-2-methylpyrimidine diphosphate + 2-(2-Carboxy-4-methylthiazol-5-yl)ethyl phosphate <=> Thiamin monophosphate + Diphosphate + CO2 (R10712, EC 2.5.1.3). Catalysed by hydroxymethylpyrimidine kinase / phosphomethylpyrimidine kinase / thiamine-phosphate diphosphorylase: thiDE.
9. Thiamin monophosphate => Thiamin diphosphate. ATP + Thiamin monophosphate <=> ADP + Thiamin diphosphate (R00617, EC 2.7.4.16). Catalysed by thiamine-monophosphate kinase: thiL (OLEAN_C34570).

Thiamine salvage pathway, HMP/HET => TMP (module M00899, partly present):
1. 5-(2-Hydroxyethyl)-4-methylthiazole => 4-Methyl-5-(2-phosphooxyethyl)thiazole. Reaction R04448. No gene is listed for this step.
2. New starting compound: 4-Amino-5-hydroxymethyl-2-methylpyrimidine => 4-Amino-2-methyl-5-(phosphooxymethyl)pyrimidine. ATP + 4-Amino-5-hydroxymethyl-2-methylpyrimidine <=> ADP + 4-Amino-2-methyl-5-(phosphooxymethyl)pyrimidine (R03471, EC 2.7.1.49). Catalysed by hydroxymethylpyrimidine kinase / phosphomethylpyrimidine kinase / thiamine-phosphate diphosphorylase: thiDE.
3. 4-Amino-2-methyl-5-(phosphooxymethyl)pyrimidine => 4-Amino-5-hydroxymethyl-2-methylpyrimidine diphosphate. Reaction R04509 (thiDE), as in step 7 of module M00895.
4. 4-Amino-5-hydroxymethyl-2-methylpyrimidine diphosphate + 4-Methyl-5-(2-phosphooxyethyl)thiazole => Thiamin monophosphate. 4-Amino-5-hydroxymethyl-2-methylpyrimidine diphosphate + 4-Methyl-5-(2-phosphooxyethyl)thiazole <=> Diphosphate + Thiamin monophosphate (R03223, EC 2.5.1.3). Catalysed by hydroxymethylpyrimidine kinase / phosphomethylpyrimidine kinase / thiamine-phosphate diphosphorylase: thiDE.

Further reactions:
  Thiamin monophosphate => Thiamine. Thiamin monophosphate + H2O <=> Thiamine + Orthophosphate (R02135, EC 3.1.3.1, 3.1.3.100). Catalysed by alkaline phosphatase: OLEAN_C08250, OLEAN_C10000, OLEAN_C10010; ribosome biogenesis GTPase / thiamine phosphate phosphatase: engC (OLEAN_C35070).
  Thiamin diphosphate => Thiamin monophosphate. Thiamin diphosphate + H2O <=> Thiamin monophosphate + Orthophosphate (R00615, EC 3.6.1.-). Catalysed by ribosome biogenesis GTPase / thiamine phosphate phosphatase: engC.
  Thiamin diphosphate => Thiamin triphosphate. Thiamin diphosphate + ADP <=> Thiamin triphosphate + AMP (R11319, EC 2.7.4.3). Catalysed by adenylate kinase: adk (OLEAN_C14740).
  D-Glyceraldehyde 3-phosphate + Pyruvate => 1-Deoxy-D-xylulose 5-phosphate. Pyruvate + D-Glyceraldehyde 3-phosphate <=> 1-Deoxy-D-xylulose 5-phosphate + CO2 (R05636, EC 2.2.1.7). Catalysed by 1-deoxy-D-xylulose-5-phosphate synthase: dxs (OLEAN_C36060).
  [Enzyme]-cysteine + L-Cysteine => [Enzyme]-S-sulfanylcysteine. [Enzyme]-cysteine + L-Cysteine <=> [Enzyme]-S-sulfanylcysteine + L-Alanine (R07460, EC 2.8.1.7). Catalysed by cysteine desulfurase: iscS (OLEAN_C14860), iscS (OLEAN_C26400).
